N-acetylneuraminate metabolism in Streptomyces prasinopilosus

Class: Amino-sugar metabolism. Proteins placed by automatic annotation (unreviewed entries).

Member: N-acylneuraminate cytidylyltransferase (EC 2.7.7.43). Genes: SAMN05216505_103274 (A0A1G6NUE2)
  an N-acylneuraminate + CTP = a CMP-N-acyl-beta-neuraminate + diphosphate [RHEA:11344]
